Nucleocytoplasmic transport - Xenia sp. Carnegie-2017 (soft corals)
KEGG pathway xen03013
Organism: Xenia sp. Carnegie-2017 (soft corals) (Eukaryotes > Animals > other Eumetazoa > Cnidarians)
Derived from the reference map by orthology, which does not show that the pathway is active here.
Only part of this genome's gene assignments is listed here.
Class: Genetic Information Processing > Translation

[Genes]
- 124459562: elongation factor 1-alpha [K03231]
- 124459483: 60S ribosomal export protein NMD3 [K07562]
- 124434680: GTP-binding nuclear protein Ran-like [K07936]
- 124448495: nucleoprotein TPR [K09291]
- 124447991: SUMO-conjugating enzyme UBC9-B-like [K10577]
- 124440130: small ubiquitin-related modifier 1-like [K12160]
- 124446781: LOW QUALITY PROTEIN: E3 SUMO-protein ligase RanBP2-like [K12172; EC 2.3.2.-]
- 124439553: ATP-dependent RNA helicase UAP56/SUB2 [K12812; EC 5.6.2.7]
- 124457789: RNA-binding protein 8A [K12876]
- 124446014: THO complex subunit 2 [K12879]
- 124438861: THO complex subunit 3 [K12880]
- 124449415: THO complex subunit 4 [K12881]
- 124451364: nuclear cap-binding protein subunit 1 [K12882]
- 124446398: nuclear cap-binding protein subunit 2 [K12883]
- 124443056: ATP-dependent RNA helicase [K13025; EC 5.6.2.7]
- 124441827: pinin [K13114]
- 124456170: snurportin-1 [K13151]
- 124442345: serine/arginine repetitive matrix protein 1 [K13171]
- 124453750: THO complex subunit 5 [K13174]
- 124448291: THO complex subunit 6 [K13175]
- 124434605: LOW QUALITY PROTEIN: protein SEC13 homolog [K14004]
- 124456572: LOW QUALITY PROTEIN: protein SEC13 homolog [K14004]
- 124442434: nuclear RNA export factor [K14284]
- 124434859: exportin-T-like [K14288]
- 124441442: exportin-5-like [K14289]
- 124443091: exportin-1-like isoform X1 [K14290]
- 124452725: phosphorylated adapter RNA export protein [K14291]
- 124453537: importin subunit beta-1-like [K14293]
- 124457284: partner of Y14 and mago [K14294]
- 124437854: nuclear pore complex protein Nup153 [K14296]
- 124445171: nuclear pore complex protein Nup98-Nup96-like [K14297]
- 124450340: mRNA export factor-like [K14298]
- 124436767: nucleoporin SEH1-like isoform X1 [K14299]
- 124441732: LOW QUALITY PROTEIN: nuclear pore complex protein Nup133-like [K14300]
- 124444703: nuclear pore complex protein Nup107-like [K14301]
- 124452839: nucleoporin Nup37-like [K14302]
- 124453127: nuclear pore complex protein Nup160-like [K14303]
- 124450419: nuclear pore complex protein Nup85-like [K14304]
- 124450429: nuclear pore complex protein Nup85-like [K14304]
- 124441770: nucleoporin Nup43-like [K14305]
- 124453704: nuclear pore complex protein Nup62 [K14306]
- 124447495: nucleoporin p58/p45 [K14307]
- 124446376: nuclear pore complex protein Nup54 [K14308]
- 124437321: nuclear pore complex protein Nup93 [K14309]
- 124439252: nuclear pore complex protein Nup205-like [K14310]
- 124444439: nuclear pore complex protein Nup188 [K14311]
- 124438422: nuclear pore complex protein Nup155 [K14312]
- 124452407: nuclear pore complex protein Nup53 [K14313]
- 124439289: nuclear pore complex protein Nup214 [K14317]
- 124435291: nuclear pore complex protein Nup88 [K14318]
- 124447506: Ran GTPase-activating protein 1 [K14319]
- 124440849: aladin [K14320]
- 124452914: nucleoporin-like protein 2 [K14321]
- 124442309: histone deacetylase complex subunit SAP18-like [K14324]
- 124449482: regulator of nonsense transcripts 1 [K14326; EC 5.6.2.5, 5.6.2.3]
- 124434195: regulator of nonsense transcripts 2 [K14327]
- 124446609: regulator of nonsense transcripts 3 [K14328]
- 124434323: importin subunit alpha-9-like isoform X1 [K15042]
- 124440956: LOW QUALITY PROTEIN: importin subunit alpha-7-like [K15042]
- 124442354: importin subunit alpha-7-like [K15042]
- 124442723: importin subunit alpha-1-like [K15043]
- 124439022: transportin-3 [K15436]
- 124451031: LOW QUALITY PROTEIN: exportin-2-like [K18423]
- 124444702: exportin-7 [K18460]
- 124452519: ATP-dependent RNA helicase DDX19/DBP5 [K18655; EC 5.6.2.7]
- 124441485: nucleoporin GLE1 [K18723]
- 124440363: transportin-1 [K18752]
- 124436829: importin-4 [K20221]
- 124446489: importin-5 [K20222]
- 124454340: importin-7 [K20223]
- 124446753: importin-9 [K20224]
- 124446596: transmembrane protein 33-like [K20724]
- 124446351: importin subunit alpha-4/3 [K23583]
- 124433305: importin-11 [K25201]
- 124443086: exportin-4 [K25203]
- 124448429: exportin-6 [K25204]
